PpGpp biosynthesis in Streptococcus danieliae

Class: Purine metabolism. Proteins placed by automatic annotation (unreviewed entries).

Sub-pathway: ppGpp from GTP
Step 1 of 2: GTP diphosphokinase (EC 2.7.6.5). Genes: HZY93_00465 (A0A7Z0RQB0)
  GTP + ATP = guanosine 3'-diphosphate 5'-triphosphate + AMP [RHEA:22088]

Not placed at a step:
Other members. Genes: HZY93_06180 (A0A7X3G8W8)
